Gut microbiome atlas model msp_0117: Phenylalanine, tyrosine and tryptophan biosynthesis
Organism: Butyricimonas sp. Marseille-P4593 (metagenomic species pangenome msp_0117)
12 reactions.
The model file names no subsystems; reactions are grouped by the subsystem or pathway that their identifiers have in BiGG, VMH, KEGG or MetaCyc, so a group may be only a fragment of its pathway.

- L-Serine + indol -> H2O + L-Tryptophan in the cytosol. L-Serine hydro-lyase (adding indoleglycerol-phosphate) (EC 4.2.1.20), no gene assigned.
- H2O + Phosphoenolpyruvate + D-Erythrose4-phosphate -> Phosphate + H+ + DAHP in the cytosol. Phosphoenolpyruvate:D-erythrose-4-phosphate (EC 2.5.1.54, 4.1.2.15), no gene assigned.
- DAHP -> Phosphate + H+ + 5-Dehydroquinate in the cytosol. 2-Dehydro-3-deoxy-D-arabino-heptonate 7-phosphate phosphate-lyase (EC 4.2.3.4, 4.6.1.3), no gene assigned.
- 5-Dehydroquinate -> H2O + 3-Dehydroshikimate in the cytosol. 3-Dehydroquinate hydro-lyase (EC 4.2.1.10), no gene assigned.
- NADP + Shikimate <-> NADPH + H+ + 3-Dehydroshikimate in the cytosol. Shikimate:NADP+ 5-oxidoreductase (EC 1.1.1.25, 1.1.1.282), no gene assigned.
- Glyceraldehyde3-phosphate + indol -> Indoleglycerol phosphate in the cytosol. (1S,2R)-1-C-(indol-3-yl)glycerol 3-phosphate (EC 4.1.2.8, 4.2.1.20), no gene assigned.
- ATP + Shikimate -> ADP + 3-phosphoshikimate in the cytosol. ATP:shikimate 3-phosphotransferase (EC 2.7.1.71), no gene assigned.
- Phosphoenolpyruvate + 3-phosphoshikimate <-> Phosphate + H+ + 5-O--1-Carboxyvinyl-3-phosphoshikimate in the cytosol. Phosphoenolpyruvate:3-phosphoshikimate (EC 2.5.1.19), no gene assigned.
- 5-O--1-Carboxyvinyl-3-phosphoshikimate -> Phosphate + H+ + Chorismate in the cytosol. 5-O-(1-Carboxyvinyl)-3-phosphoshikimate phosphate-lyase (EC 4.2.3.5), no gene assigned.
- NH3 + Chorismate -> H2O + Pyruvate + H+ + Anthranilate in the cytosol. Chorismate pyruvate-lyase (amino-accepting) (EC 4.1.3.27), no gene assigned.
- L-Glutamine + Chorismate -> Pyruvate + L-Glutamate + H+ + Anthranilate in the cytosol. Chorismate pyruvate-lyase (amino-accepting) (EC 4.1.3.27), no gene assigned.
- Chorismate -> Prephenate in the cytosol. Chorismate pyruvatemutase (EC 5.4.99.5), no gene assigned.